lysine degradation II

Organism: Zea mays CML69
Source: MaizeGDB_E2P2_CML69 E2P2 pathway table (computationally predicted pathway/genome database)

Steps:
1. L-lysine + 2-oxoglutarate + NADPH + H+ => H2O + NADP+ + L-saccharopine (EC 1.5.1.8; 1.5.1.8-RXN)
   no enzyme is linked to this step in the database
2. L-saccharopine + H2O + NAD+ => L-glutamate + (S)-2-amino-6-oxohexanoate + NADH + H+ (EC 1.5.1.9; 1.5.1.9-RXN)
   enzyme: saccharopine dehydrogenase (NAD(+), L-glutamate-forming), encoded by Zm00020ab130350, Zm00020ab130360, Zm00020ab195360, Zm00020ab230060, Zm00020ab260690, Zm00020ab260700
3. H2O + (S)-2-amino-6-oxohexanoate + NAD+ => 2 H+ + L-2-aminoadipate + NADH (EC 1.2.1.31; ALLYSINE-DEHYDROG-RXN)
   enzyme: L-aminoadipate-semialdehyde dehydrogenase, encoded by Zm00020ab384960, Zm00020ab384980
4. L-2-aminoadipate + 2-oxoglutarate => L-glutamate + 2-oxoadipate (EC 2.6.1.39; 2-AMINOADIPATE-AMINOTRANSFERASE-RXN)
   no enzyme is linked to this step in the database
5. 2-oxoadipate + NAD+ + coenzyme A => CO2 + NADH + glutaryl-CoA (EC 1.2.1; 2-KETO-ADIPATE-DEHYDROG-RXN)
   no enzyme is linked to this step in the database
6. glutaryl-CoA + an oxidized electron-transfer flavoprotein + H+ <=> (E)-glutaconyl-CoA + a reduced electron-transfer flavoprotein (GLUTARYL-COA-DEHYDROG-RXN)
   no enzyme is linked to this step in the database
7. (E)-glutaconyl-CoA + H+ => CO2 + crotonyl-CoA (EC 4.1.1.70; GLUTACONYL-COA-DECARBOXYLASE-RXN)
   no enzyme is linked to this step in the database
8. crotonyl-CoA + H2O <=> (3R)-3-hydroxybutanoyl-CoA (EC 4.2.1.55; 3-HYDROXBUTYRYL-COA-DEHYDRATASE-RXN)
   no enzyme is linked to this step in the database
9. (3R)-3-hydroxybutanoyl-CoA + NAD+ => acetoacetyl-CoA + NADH + H+ (EC 1.1.1.36; BHBDCLOS-RXN)
   no enzyme is linked to this step in the database
10. acetoacetyl-CoA + coenzyme A <=> 2 acetyl-CoA (EC 2.3.1.16, 2.3.1.9; ACETYL-COA-ACETYLTRANSFER-RXN)
   enzyme: acetyl-CoA C-acyltransferase, encoded by Zm00020ab137260, Zm00020ab177320, Zm00020ab225160, Zm00020ab233890, Zm00020ab262400, Zm00020ab287370

Genes (14): Zm00020ab130350, Zm00020ab130360, Zm00020ab195360, Zm00020ab230060, Zm00020ab260690, Zm00020ab260700, Zm00020ab384960, Zm00020ab384980, Zm00020ab137260, Zm00020ab177320, Zm00020ab225160, Zm00020ab233890, Zm00020ab262400, Zm00020ab287370

Identifier: LYSINE-DEG2-PWY
Synonyms: lysine degradation I
Pathway class: L-lysine Degradation
Evidence in the reference record: experimental
References: PMID 14576281

Summary (from the reference record of this pathway):
In plants, the essential amino acid lysine is catabolized via the alpha-amino adipate pathway. The lysine catabolism pathway is an important route for balancing lysine levels, mostly because high level lysine is toxic to plants. In Arabidopsis, a bifunctional gene encodes the first two enzymes of the pathway, lysine-ketoglutarate reductase (LKR) and saccharopine dehydrogenase (SDH). The LKR/SDH activity was up-regulated by the plant hormone ABA and by sugar starvation which suggested a role of lysine catabolism in the regulation of carbon/nitrogen partitioning [PMID 14576281].
